Gut microbiome atlas model msp_1375: Phenylalanine, tyrosine and tryptophan biosynthesis
Organism: unclassified Dialister (metagenomic species pangenome msp_1375)
18 reactions.
The model file names no subsystems; reactions are grouped by the subsystem or pathway that their identifiers have in BiGG, VMH, KEGG or MetaCyc, so a group may be only a fragment of its pathway.

reaction | equation | compartment | EC | gene rule | PMID
L-Serine hydro-lyase (adding indoleglycerol-phosphate) | L-Serine + indol → H2O + L-Tryptophan | cytosol | 4.2.1.20 | - | -
L-Arogenate hydro-lyase (decarboxylating) | H+ + Pretyrosine → H2O + CO2 + L-Phenylalanine | cytosol | 4.2.1.51, 4.2.1.91 | - | -
L-Aspartate:2-oxoglutarate aminotransferase | Oxaloacetate + Pretyrosine ⇌ L-Aspartate + Prephenate | cytosol | 2.6.1.57, 2.6.1.78 | - | -
Prephenate hydro-lyase (decarboxylating) | H+ + Prephenate → H2O + CO2 + Phenylpyruvate | cytosol | 4.2.1.51, 4.2.1.91 | - | -
Prephenate:NAD+ oxidoreductase(decarboxylating) | NAD + Prephenate → NADH + CO2 + p-hydroxyphenylpyruvate | cytosol | 1.3.1.12, 1.3.1.43, 1.3.1.52 | - | -
Phosphoenolpyruvate:D-erythrose-4-phosphate | H2O + Phosphoenolpyruvate + D-Erythrose4-phosphate → Phosphate + H+ + DAHP | cytosol | 2.5.1.54, 4.1.2.15 | - | -
2-Dehydro-3-deoxy-D-arabino-heptonate 7-phosphate phosphate-lyase | DAHP → Phosphate + H+ + 5-Dehydroquinate | cytosol | 4.2.3.4, 4.6.1.3 | - | -
3-Dehydroquinate hydro-lyase | 5-Dehydroquinate → H2O + 3-Dehydroshikimate | cytosol | 4.2.1.10 | - | -
3-Dehydroshikimate hydro-lyase | 3-Dehydroshikimate → H2O + Protocatechuate | cytosol | 4.2.1.- | - | -
Shikimate:NADP+ 5-oxidoreductase | NADP + Shikimate ⇌ NADPH + H+ + 3-Dehydroshikimate | cytosol | 1.1.1.25, 1.1.1.282 | - | -
(1S,2R)-1-C-(indol-3-yl)glycerol 3-phosphate | Glyceraldehyde3-phosphate + indol → Indoleglycerol phosphate | cytosol | 4.1.2.8, 4.2.1.20 | - | -
ATP:shikimate 3-phosphotransferase | ATP + Shikimate → ADP + 3-phosphoshikimate | cytosol | 2.7.1.71 | - | -
Phosphoenolpyruvate:3-phosphoshikimate | Phosphoenolpyruvate + 3-phosphoshikimate ⇌ Phosphate + H+ + 5-O--1-Carboxyvinyl-3-phosphoshikimate | cytosol | 2.5.1.19 | - | -
5-O-(1-Carboxyvinyl)-3-phosphoshikimate phosphate-lyase | 5-O--1-Carboxyvinyl-3-phosphoshikimate → Phosphate + H+ + Chorismate | cytosol | 4.2.3.5 | - | -
Chorismate pyruvate-lyase (amino-accepting) | NH3 + Chorismate → H2O + Pyruvate + H+ + Anthranilate | cytosol | 4.1.3.27 | - | -
Chorismate pyruvate-lyase (amino-accepting) | L-Glutamine + Chorismate → Pyruvate + L-Glutamate + H+ + Anthranilate | cytosol | 4.1.3.27 | - | -
Chorismate pyruvatemutase | Chorismate → Prephenate | cytosol | 5.4.99.5 | - | -
1-(2-Carboxyphenylamino)-1-deoxy-D-ribulose-5-phosphate | H+ + 1-(2-carboxyphenylamino)-1-deoxyribulose 5-phosphate → H2O + CO2 + Indoleglycerol phosphate | cytosol | 4.1.1.48 | - | -